MapMan bin: Cell cycle organisation > DNA replication > preinitiation > origin recognition complex > component ORC3
Species: Oryza brachyantha
Database: MapMan bin assignment (PLAZA 5.0)
Identifier: 13.2.1.1.3
Parent bin: Cell cycle organisation > DNA replication > preinitiation > origin recognition complex

Genes assigned to this bin (1):
- LOC102710439 (origin of replication complex subunit 3)
